A KEGG organism pathway
Organism: Neochlamydia sp. S13 (Prokaryotes > Bacteria > Chlamydiota > Neochlamydia)
Genes are placed on KEGG's reference pathway by orthology. The organism may not use every step.

[Genes]
* NCS13_1_1916: Alginate O-acetylation protein / membrane bound O-acyl transferase, MBOAT [K19294]
* NCS13_1_0571: Uncharacterized protein [K16566]

The pathway described above: Exopolysaccharide biosynthesis - Neochlamydia sp. S13
KEGG pathway ney00543
Class: Metabolism > Glycan biosynthesis and metabolism
